# Arginine biosynthesis - Geobacillus stearothermophilus
KEGG pathway gse00220
Organism: Geobacillus stearothermophilus (Prokaryotes > Bacteria > Bacilli > Geobacillus)
The steps and any description are KEGG's general ones. This genome's genes are matched to them by orthology.
Class: Metabolism > Amino acid metabolism

Ornithine biosynthesis, glutamate => ornithine (module M00028, complete in this genome)
1. L-Glutamate => N-Acetyl-L-glutamate. Acetyl-CoA + L-Glutamate <=> CoA + N-Acetyl-L-glutamate (R00259, EC 2.3.1.1). Catalysed by glutamate N-acetyltransferase / amino-acid N-acetyltransferase: GT50_13635.
2. N-Acetyl-L-glutamate => N-Acetyl-L-glutamate 5-phosphate. ATP + N-Acetyl-L-glutamate <=> ADP + N-Acetyl-L-glutamate 5-phosphate (R02649, EC 2.7.2.8). Catalysed by acetylglutamate kinase: GT50_13640.
3. N-Acetyl-L-glutamate 5-phosphate => N-Acetyl-L-glutamate 5-semialdehyde. N-Acetyl-L-glutamate 5-semialdehyde + Orthophosphate + NADP+ <=> N-Acetyl-L-glutamate 5-phosphate + NADPH + H+ (R03443, EC 1.2.1.38). Catalysed by N-acetyl-gamma-glutamyl-phosphate reductase: GT50_13630.
4. N-Acetyl-L-glutamate 5-semialdehyde => N-Acetylornithine. N-Acetylornithine + 2-Oxoglutarate <=> N-Acetyl-L-glutamate 5-semialdehyde + L-Glutamate (R02283, EC 2.6.1.11). Catalysed by acetylornithine/N-succinyldiaminopimelate aminotransferase: GT50_13645.
5. N-Acetylornithine <=> L-Ornithine. N-Acetylornithine + L-Glutamate <=> L-Ornithine + N-Acetyl-L-glutamate (R02282, EC 2.3.1.35). Catalysed by glutamate N-acetyltransferase / amino-acid N-acetyltransferase: GT50_13635.

Arginine biosynthesis, ornithine => arginine (module M00844, complete in this genome)
1. Carbamoyl phosphate + L-Ornithine => L-Citrulline. Carbamoyl phosphate + L-Ornithine <=> Orthophosphate + L-Citrulline (R01398, EC 2.1.3.3). Catalysed by ornithine carbamoyltransferase: GT50_13660.
2. L-Citrulline + L-Aspartate => N-(L-Arginino)succinate. ATP + L-Citrulline + L-Aspartate <=> AMP + Diphosphate + N-(L-Arginino)succinate (R01954, EC 6.3.4.5). Catalysed by argininosuccinate synthase: GT50_05275.
3. N-(L-Arginino)succinate => L-Arginine + Fumarate. N-(L-Arginino)succinate <=> Fumarate + L-Arginine (R01086, EC 4.3.2.1). Catalysed by argininosuccinate lyase: GT50_05270.

Ornithine-ammonia cycle (module M00978, partly present)
1. Ammonia => L-Glutamine. ATP + L-Glutamate + Ammonia <=> ADP + Orthophosphate + L-Glutamine (R00253, EC 6.3.1.2). Catalysed by glutamine synthetase: GT50_17365, GT50_01855.
2. L-Glutamine => Carbamoyl phosphate. 2 ATP + L-Glutamine + HCO3- + H2O <=> 2 ADP + Orthophosphate + L-Glutamate + Carbamoyl phosphate (R00575, EC 6.3.5.5). Catalysed by carbamoyl-phosphate synthase large subunit: GT50_02885, GT50_13655, GT50_07455; carbamoyl-phosphate synthase small subunit: GT50_02890, GT50_13650.
3. Carbamoyl phosphate => L-Citrulline. Reaction R01398 (GT50_13660), as in step 1 of module M00844.
4. L-Citrulline => N-(L-Arginino)succinate. Reaction R01954 (GT50_05275), as in step 2 of module M00844.
5. N-(L-Arginino)succinate => L-Arginine. Reaction R01086 (GT50_05270), as in step 3 of module M00844.
6. L-Arginine => CO2 + Ammonia. Reaction R13308. No gene is listed for this step.

Further reactions
- L-Arginine => L-Ornithine + Urea. L-Arginine + H2O <=> L-Ornithine + Urea (R00551, EC 3.5.3.1). Catalysed by arginase: GT50_10305.
- L-Glutamate <=> Ammonia. L-Glutamate + NAD+ + H2O <=> 2-Oxoglutarate + Ammonia + NADH + H+ (R00243, EC 1.4.1.2). Catalysed by glutamate dehydrogenase: GT50_10410, GT50_16005.
- L-Arginine <=> L-Citrulline. 2 L-Arginine + 3 Reduced flavodoxin + 4 Oxygen <=> 2 L-Citrulline + 2 Nitric oxide + 3 Oxidized flavodoxin + 4 H2O (R11711, EC 1.14.14.47). Catalysed by nitric-oxide synthase, bacterial: GT50_17555.
- L-Glutamine => Ammonia. L-Glutamine + H2O <=> L-Glutamate + Ammonia (R00256, EC 3.5.1.2, 6.3.5.5). Catalysed by glutaminase: GT50_16700; carbamoyl-phosphate synthase large subunit: GT50_02885, GT50_13655, GT50_07455; carbamoyl-phosphate synthase small subunit: GT50_02890, GT50_13650; phosphoribosylformylglycinamidine synthase subunit PurQ / glutaminase: GT50_10965.
- 2-Oxoglutarate => L-Glutamate. L-Aspartate + 2-Oxoglutarate <=> Oxaloacetate + L-Glutamate (R00355, EC 2.6.1.1). Catalysed by aspartate aminotransferase: GT50_16340.

Modules complete in this genome
- Ornithine biosynthesis, glutamate => ornithine (M00028)
- Arginine biosynthesis, ornithine => arginine (M00844)
